# Valine, leucine and isoleucine degradation - Candidatus Methanospirare jalkutatii
KEGG pathway mjk00280
Organism: Candidatus Methanospirare jalkutatii (Prokaryotes > Archaea > Methanobacteriota > Methanospirare)
Projected from a reference pathway through KEGG orthologs, so not all of it need apply to this organism.
Only part of this genome's gene assignments is listed here.
Class: Metabolism > Amino acid metabolism

[Reactions]
- Acetyl-CoA <=> Acetoacetyl-CoA. 2 Acetyl-CoA <=> CoA + Acetoacetyl-CoA (R00238, EC 2.3.1.9). Catalysed by acetyl-CoA C-acetyltransferase: N2V74_05770.
